Phytohormone action > auxin > perception and signal transduction > signal mediator (ARF7/ARF19)
Beta vulgaris subsp. vulgaris, MapMan bin assignment (MapMan store resource 534)

Identifier: 11.2.2.4
Parent bin: Phytohormone action > auxin > perception and signal transduction

Genes assigned to this bin (2):
- bv2_035870_qfwi
- bv8_190650_zzhs
